Organism: Gilvimarinus DA14, genome GCF_024204685.1 (Gammaproteobacteria); 8 of 9 orthologous groups of one pathway present.

- FolE, GTP cyclohydrolase I (COG0302; EC 3.5.4.16): NHM04_RS04160 (WP_254265787.1, 180 aa)
  GTP + H2O = 7,8-dihydroneopterin 3'-triphosphate + formate + H(+)
- FolE2, GTP cyclohydrolase II (COG1469; EC 3.5.4.16): NHM04_RS08480 (WP_254266545.1, 308 aa)
  GTP + H2O = 7,8-dihydroneopterin 3'-triphosphate + formate + H(+)
- PhoA, Alkaline phosphatase (COG1785; EC 3.1.3.1): NHM04_RS05900 (WP_254266072.1, 347 aa), NHM04_RS05905 (WP_254266073.1, 99 aa)
  a phosphate monoester + H2O = an alcohol + phosphate
- FolB, Dihydroneopterin aldolase (COG1539; EC 4.1.2.25): NHM04_RS15125 (WP_254264588.1, 119 aa)
  7,8-dihydroneopterin = 6-hydroxymethyl-7,8-dihydropterin + glycolaldehyde
- FolK, 7,8-dihydro-6-hydroxymethylpterin-pyrophosphokinase (COG0801; EC 2.7.6.3): NHM04_RS15130 (WP_254264589.1, 173 aa), NHM04_RS16005 (WP_256526853.1, 165 aa)
  6-hydroxymethyl-7,8-dihydropterin + ATP = (7,8-dihydropterin-6-yl)methyl diphosphate + AMP + H(+)
- FolP, Dihydropteroate synthase (COG0294; EC 2.5.1.15): NHM04_RS14750 (WP_254264518.1, 289 aa)
  (7,8-dihydropterin-6-yl)methyl diphosphate + 4-aminobenzoate = 7,8-dihydropteroate + diphosphate
- FolC, Folylpolyglutamate synthase/Dihydrofolate synthase (COG0285; EC 6.3.2.12;EC 6.3.2.17): NHM04_RS04055 (WP_254265768.1, 418 aa)
  7,8-dihydropteroate + L-glutamate + ATP = 7,8-dihydrofolate + ADP + phosphate + H(+); (6S)-5,6,7,8-tetrahydrofolyl-(gamma-L-Glu)(n) + L-glutamate + ATP = (6S)-5,6,7,8-tetrahydrofolyl-(gamma-L-Glu)(n+1) + ADP + phosphate + H(+)
- FolA, Dihydrofolate reductase (COG0262; EC 1.5.1.3): NHM04_RS04430 (WP_254265837.1, 164 aa), NHM04_RS07845 (WP_254266427.1, 170 aa)
  (6S)-5,6,7,8-tetrahydrofolate + NADP(+) = 7,8-dihydrofolate + NADPH + H(+)
Not found in this genome: NIF3 (COG0327)

Pathway or system: Folate biosynthesis.
